A KEGG organism pathway
Organism: Brevundimonas subvibrioides (Prokaryotes > Bacteria > Alphaproteobacteria > Brevundimonas)
Derived from the reference map by orthology, which does not show that the pathway is active here.

## Reaction sequence 1
1. D-Glucose 1-phosphate => dTDP-glucose. dTTP + D-Glucose 1-phosphate <=> Diphosphate + dTDP-glucose (R02328, EC 2.7.7.24). Catalysed by glucose-1-phosphate thymidylyltransferase: Bresu_1151.
2. dTDP-glucose => dTDP-4-oxo-6-deoxy-D-glucose. dTDP-glucose <=> dTDP-4-oxo-6-deoxy-D-glucose + H2O (R06513, EC 4.2.1.46). Catalysed by dTDP-glucose 4,6-dehydratase: Bresu_1159.
3. dTDP-4-oxo-6-deoxy-D-glucose <=> dTDP-4-dehydro-beta-L-rhamnose (R06514, EC 5.1.3.13). Catalysed by dTDP-4-dehydrorhamnose 3,5-epimerase: Bresu_1160.
4. dTDP-4-dehydro-beta-L-rhamnose => dTDP-L-rhamnose. dTDP-L-rhamnose + NADP+ <=> dTDP-4-dehydro-beta-L-rhamnose + NADPH + H+ (R02777, EC 1.1.1.133). Catalysed by dTDP-4-dehydrorhamnose reductase: Bresu_1150.

## Reaction sequence 2
1. GDP-mannose => GDP-4-dehydro-6-deoxy-D-mannose. GDP-mannose <=> GDP-4-dehydro-6-deoxy-D-mannose + H2O (R00888, EC 4.2.1.47). Catalysed by GDPmannose 4,6-dehydratase: Bresu_3278.
2. GDP-4-dehydro-6-deoxy-D-mannose => GDP-6-deoxy-D-mannose. GDP-6-deoxy-D-mannose + NAD+ <=> GDP-4-dehydro-6-deoxy-D-mannose + NADH + H+ (R03397, EC 1.1.1.281). Catalysed by GDP-4-dehydro-6-deoxy-D-mannose reductase: Bresu_3279. Alternatively: GDP-6-deoxy-D-mannose + NADP+ <=> GDP-4-dehydro-6-deoxy-D-mannose + NADPH + H+ (R03399, EC 1.1.1.281). Catalysed by GDP-4-dehydro-6-deoxy-D-mannose reductase: Bresu_3279.

## Further reactions
* UDP-glucose => UDP-glucuronate. UDP-glucose + H2O + 2 NAD+ <=> UDP-glucuronate + 2 NADH + 2 H+ (R00286, EC 1.1.1.22). Catalysed by UDPglucose 6-dehydrogenase: Bresu_2964.
* D-Mannose 1-phosphate <=> GDP-mannose. GTP + D-Mannose 1-phosphate <=> Diphosphate + GDP-mannose (R00885, EC 2.7.7.13). Catalysed by mannose-1-phosphate guanylyltransferase / mannose-6-phosphate isomerase: Bresu_3272.
* D-Glucose 1-phosphate <=> UDP-glucose. UTP + D-Glucose 1-phosphate <=> Diphosphate + UDP-glucose (R00289, EC 2.7.7.9). Catalysed by UTP--glucose-1-phosphate uridylyltransferase: Bresu_0486.
* N-Acetyl-alpha-D-glucosamine 1-phosphate => UDP-N-acetyl-alpha-D-glucosamine. UTP + N-Acetyl-alpha-D-glucosamine 1-phosphate <=> Diphosphate + UDP-N-acetyl-alpha-D-glucosamine (R00416, EC 2.7.7.23). Catalysed by bifunctional UDP-N-acetylglucosamine pyrophosphorylase / glucosamine-1-phosphate N-acetyltransferase: Bresu_1568.

## Other genes on the map
* Bresu_1138: NAD-dependent epimerase/dehydratase [K08679; EC 5.1.3.6]

This pathway is O-Antigen nucleotide sugar biosynthesis - Brevundimonas subvibrioides.
KEGG pathway bsb00541
Class: Metabolism > Glycan biosynthesis and metabolism

## Modules complete in this genome
* dTDP-L-Rha biosynthesis, Glc-1P => dTDP-L-Rha (M00793)
* GDP-D-Rha biosynthesis, GDP-Man => GDP-D-Rha (M01018)
